Coenzyme metabolism > prenylquinone biosynthesis > plastoquinone biosynthesis > MSBQ-methyltransferase (APG1)
Daucus carota, MapMan bin assignment (PLAZA 5.0)

Identifier: 7.8.4.2
Parent bin: Coenzyme metabolism > prenylquinone biosynthesis > plastoquinone biosynthesis

Genes assigned to this bin (1):
- DCAR_002695
